Urate degradation in Parastagonospora nodorum SN15

Class: Purine metabolism. Proteins placed by automatic annotation (unreviewed entries).

Sub-pathway: (S)-allantoin from urate
Step 1 of 3: factor independent urate hydroxylase (EC 1.7.3.3). Genes: JI435_083320 (A0A7U2EX80)
  urate + O2 + H2O = 5-hydroxyisourate + H2O2 [RHEA:21368]
